Heme O biosynthesis in Caryophanon tenue

Class: Porphyrin-containing compound metabolism. Proteins placed by automatic annotation (unreviewed entries).

Sub-pathway: heme O from protoheme
Step 1 of 1: heme o synthase (EC 2.5.1.141). Genes: ctaB (A6M13_06510, A0A1C0Y7I6)
  heme b + (2E,6E)-farnesyl diphosphate + H2O = Fe(II)-heme o + diphosphate [RHEA:28070]
